Protoporphyrin-IX biosynthesis in Neorickettsia risticii str. Illinois

Class: Porphyrin-containing compound metabolism. Proteins placed by automatic annotation (unreviewed entries).

Sub-pathway: 5-aminolevulinate from glycine
Step 1 of 1: 5-aminolevulinate synthase (EC 2.3.1.37). Genes: hemA (NRI_0797, C6V5U9)
  succinyl-CoA + glycine + H(+) = 5-aminolevulinate + CO2 + CoA [RHEA:12921]

Sub-pathway: coproporphyrinogen-III from 5-aminolevulinate
Step 1 of 4: porphobilinogen synthase (EC 4.2.1.24). Genes: hemB (NRI_0375, C6V4P3)
  2 5-aminolevulinate = porphobilinogen + 2 H2O + H(+) [RHEA:24064]
Step 2 of 4: hydroxymethylbilane synthase (EC 2.5.1.61). Genes: hemC (NRI_0366, C6V4N6)
  4 porphobilinogen + H2O = hydroxymethylbilane + 4 NH4(+) [RHEA:13185]
Step 4 of 4: uroporphyrinogen decarboxylase (EC 4.1.1.37). Genes: hemE (NRI_0928, C6V676)
  uroporphyrinogen III + 4 H(+) = coproporphyrinogen III + 4 CO2 [RHEA:19865]

Sub-pathway: protoporphyrin-IX from protoporphyrinogen-IX
Step 1 of 1. Genes: NRI_0340 (C6V4L0)
  protoporphyrinogen IX + 3 A = protoporphyrin IX + 3 AH2 [RHEA:62000]
